Organism: Marilutibacter aestuarii. Proteins placed by automatic annotation (unreviewed entries).

Member: cytochrome-c oxidase (EC 7.1.1.9). Genes: ctaD (FKV25_03275, A0A508AKX7), ccoN (FKV25_02885, A0A508ALH5)
  4 Fe(II)-[cytochrome c] + O2 + 8 H(+)(in) = 4 Fe(III)-[cytochrome c] + 2 H2O + 4 H(+)(out) [RHEA:11436]
Other members. Genes: ccoP (FKV25_02900, A0A508APU2)

Pathway: oxidative phosphorylation (energy metabolism) in Marilutibacter aestuarii.
